Organism: Brassica oleracea
Source: MapMan bin assignment (PLAZA 5.0)

Genes assigned to this bin (2):
- BolC2t09885H
- BolC7t41525H

MapMan bin: RNA biosynthesis > RNA polymerase III-dependent transcription > TFIIIe transcription factor complex > component RPC31
Identifier: 15.4.5.3
Parent bin: RNA biosynthesis > RNA polymerase III-dependent transcription > TFIIIe transcription factor complex
